Redox homeostasis > glutathione-based redox regulation > glutathione biosynthesis > gamma-glutamyl:cysteine ligase
Tarenaya hassleriana, MapMan bin assignment (PLAZA 5.0)

Identifier: 10.3.1.1
Parent bin: Redox homeostasis > glutathione-based redox regulation > glutathione biosynthesis

Genes assigned to this bin (2):
- THA.LOC104806388
- THA.LOC104814473
